Organism: Muricoccus nepalensis. Proteins placed by automatic annotation (unreviewed entries).

Sub-pathway: 5-aminolevulinate from glycine
Step 1 of 1: 5-aminolevulinate synthase (EC 2.3.1.37). Genes: hemA (EAH89_20835, A0A502FKI9), hemA (EAH89_08000, A0A502G9C5)
  succinyl-CoA + glycine + H(+) = 5-aminolevulinate + CO2 + CoA [RHEA:12921]

Sub-pathway: coproporphyrinogen-III from 5-aminolevulinate
Step 1 of 4: porphobilinogen synthase (EC 4.2.1.24). Genes: hemB (EAH89_06225, A0A502GEU5)
  2 5-aminolevulinate = porphobilinogen + 2 H2O + H(+) [RHEA:24064]
Step 2 of 4: hydroxymethylbilane synthase (EC 2.5.1.61). Genes: hemC (EAH89_25950, A0A502F8J8), hemC (EAH89_08095, A0A502G9D2)
  4 porphobilinogen + H2O = hydroxymethylbilane + 4 NH4(+) [RHEA:13185]
Step 4 of 4: uroporphyrinogen decarboxylase (EC 4.1.1.37). Genes: hemE (EAH89_12440, A0A502G4G0)
  uroporphyrinogen III + 4 H(+) = coproporphyrinogen III + 4 CO2 [RHEA:19865]

Sub-pathway: protoporphyrinogen-IX from coproporphyrinogen-III (AdoMet route)
Step 1 of 1: coproporphyrinogen dehydrogenase (EC 1.3.98.3). Genes: hemN (EAH89_02520, A0A502GFF7)
  coproporphyrinogen III + 2 S-adenosyl-L-methionine = protoporphyrinogen IX + 2 5'-deoxyadenosine + 2 L-methionine + 2 CO2 [RHEA:15425]

Sub-pathway: protoporphyrinogen-IX from coproporphyrinogen-III (O2 route)
Step 1 of 1: coproporphyrinogen oxidase (EC 1.3.3.3). Genes: hemF (EAH89_12115, A0A502G6L1)
  coproporphyrinogen III + O2 + 2 H(+) = protoporphyrinogen IX + 2 CO2 + 2 H2O [RHEA:18257]

Sub-pathway: protoporphyrin-IX from protoporphyrinogen-IX
Step 1 of 1. Genes: hemJ (EAH89_12530, A0A502G4U2)
  protoporphyrinogen IX + 3 A = protoporphyrin IX + 3 AH2 [RHEA:62000]

Pathway: protoporphyrin-IX biosynthesis (porphyrin-containing compound metabolism) in Muricoccus nepalensis.
